Pathway: Integrin signaling - Leptinotarsa decemlineata (Colorado potato beetle)
KEGG pathway ldc04518
Organism: Leptinotarsa decemlineata (Colorado potato beetle) (Eukaryotes > Animals > Insects > Coleoptera)
The steps and any description are KEGG's general ones. This genome's genes are matched to them by orthology.

## Interactions and regulation (reference wiring, genes placed by orthology)
Key: -> activation, -| inhibition, => induced expression, =| repressed expression, --- binding, -+- dissociation, ..> indirect effect, -/- lost interaction, ... state change.
wb group (wb, LanA, LanB1, LanB2, 111517143 [LAMA1_2], 111513311 [LAMA3_5], 111507753 [LAMC1]) -> mys
Col4a1/vkg/111502570 [COL2A] -> mys
wb group -> mys
Col4a1/vkg/111502570 [COL2A] -> mys
wb group -> mys
Tsp/111508514 [THBS2S] -> mys
wb group -> mys
Tsp/111508514 [THBS2S] -> mys
Col4a1/vkg/111502570 [COL2A] -> mys
Col4a1/vkg/111502570 [COL2A] -> mys
wb group -> mys
Tsp/111508514 [THBS2S] -> mys
Col4a1 group (Col4a1, vkg, Tsp, wb, LanA, LanB1, LanB2, Hml, 111502570 [COL2A], 111508514 [THBS2S], 111517143 [LAMA1_2], 111513311 [LAMA3_5], 111507753 [LAMC1]) -> mys/111517383 [ITGB5]
mys/111517383 [ITGB5] -> jbug/cher; rhea; Vinc; Pax; Actn; 111504476 [FERMT2]; the complex of 111506869 [PARV] + stck + Ilk; Fak; Src64B
Pax -> 111503369 [ACTB_G1] group (111503369 [ACTB_G1], 111512535 [ACTB_G1], 111514831 [ACTB_G1], 111516602 [ACTB_G1], 111517217 [ACTB_G1])
Vinc -> 111503369 [ACTB_G1] group
rhea -> 111503369 [ACTB_G1] group
jbug/cher -> 111503369 [ACTB_G1] group
the complex of 111506869 [PARV] + stck + Ilk -> 111503369 [ACTB_G1] group
Actn -> 111503369 [ACTB_G1] group
Src64B -> Pi3K92E/111507049 [PIK3R1_2_3]
Pi3K92E/111507049 [PIK3R1_2_3] -> Akt (indirect effect)
Akt -> mTor (phosphorylation)
Fak -> Pi3K92E/111507049 [PIK3R1_2_3]
Ilk -| sgg (phosphorylation)
Ilk -> Akt (phosphorylation)
Mtl group (Mtl, 111510738 [RAC1], 111516722 [RAC1], 111517187 [RAC1], 111517970 [RAC1]) -> 111503369 [ACTB_G1] group (indirect effect)
111509612 [CDC42] -> 111503369 [ACTB_G1] group (indirect effect)
Egfr/Pvr/111517850 [FLT1] --- 111516552 [NCK2]
111516552 [NCK2] --- stck

## Genes
111502570: collagen alpha-1(I) chain-like [K19719]
Col4a1 (111505814): collagen alpha-1(IV) chain-like [K06237]
vkg (111509288): collagen alpha-2(IV) chain [K06237]
wb (111517127): laminin subunit alpha-2-like [K05637]
111517143: laminin subunit alpha-1-like isoform X1 [K05637]
LanA (111512834): laminin subunit alpha-like [K06240]
111513311: laminin subunit alpha-like [K06240]
LanB1 (111509571): laminin subunit beta-1 isoform X1 [K05636]
LanB2 (111503285): laminin subunit gamma-1-like [K05635]
111507753: laminin subunit gamma-1-like [K05635]
mys (111508886): integrin beta-PS isoform X1 [K05719]
111508514: uncharacterized protein LOC111508514 isoform X1 [K04659]
Tsp (111514215): cartilage oligomeric matrix protein [K04659]
Hml (111502107): SCO-spondin [K03900]
111517383: integrin beta-nu-like isoform X1 [K06588]
jbug (111508051): filamin-B isoform X1 [K04437]
cher (111517391): filamin-A isoform X1 [K04437]
rhea (111507000): talin-1 isoform X1 [K06271]
Pax (111513608): paxillin-like [K05760]
Vinc (111517898): vinculin isoform X1 [K05700]
Actn (111502219): alpha-actinin, sarcomeric isoform X1 [K05699]
111504476: unc-112-related protein-like [K17083]
111506869: beta-parvin isoform X1 [K06275]
Ilk (111518201): integrin-linked protein kinase [K06272; EC 2.7.11.1]
stck (111506429): LIM and senescent cell antigen-like-containing domain protein 1 isoform X1 [K23354]
111503369: actin, cytoplasmic A3a [K05692]
111512535: actin-3, muscle-specific [K05692]
111514831: actin, clone 302-like [K05692]
111516602: actin, clone 302-like [K05692]
111517217: actin, clone 403-like [K05692]
111510738: ras-related protein Rac1 [K04392]
Mtl (111515493): ras-related C3 botulinum toxin substrate 1 [K04392]
111516722: ras-like GTP-binding protein RhoL [K04392]
111517187: ras-like GTP-binding protein RhoL [K04392]
111517970: rac-like GTP-binding protein ARAC8 [K04392]
111509612: cdc42 homolog [K04393]
sgg (111513233): glycogen synthase kinase-3 beta isoform X1 [K03083; EC 2.7.11.26]
111502204: G1/S-specific cyclin-D2-like [K10151]
111506239: G1/S-specific cyclin-D3-like [K10152]
111508983: G1/S-specific cyclin-D2-like [K10152]
Akt (111506710): RAC serine/threonine-protein kinase isoform X1 [K04456; EC 2.7.11.1]
mTor (111504598): target of rapamycin [K07203; EC 2.7.11.1]
Fak (111516522): focal adhesion kinase 1-like [K05725; EC 2.7.10.2]
Src64B (111512787): tyrosine-protein kinase Src64B [K05704; EC 2.7.10.2]
Pi3K92E (111518136): phosphatidylinositol 4,5-bisphosphate 3-kinase catalytic subunit delta isoform [K00922; EC 2.7.1.153]
111507049: phosphatidylinositol 3-kinase regulatory subunit alpha-like isoform X1 [K02649]
Egfr (111509620): epidermal growth factor receptor [K04361; EC 2.7.10.1]
111517850: vascular endothelial growth factor receptor 1-like [K05096; EC 2.7.10.1]
Pvr (111517854): vascular endothelial growth factor receptor 1-like isoform X1 [K05096; EC 2.7.10.1]
111516552: cytoplasmic protein NCK1 [K19862]
